Organism: Photobacterium malacitanum. Proteins placed by automatic annotation (unreviewed entries).

Member: cytochrome-c oxidase (EC 7.1.1.9). Genes: PMAL9190_00060 (A0A1Y6M4L8), ctaD (PMAL9190_02813, A0A1Y6MMQ3)
  4 Fe(II)-[cytochrome c] + O2 + 8 H(+)(in) = 4 Fe(III)-[cytochrome c] + 2 H2O + 4 H(+)(out) [RHEA:11436]
Other members. Genes: PMAL9190_00058 (A0A1Y6M4N3)

Pathway: oxidative phosphorylation (energy metabolism) in Photobacterium malacitanum.
